Organism: Punica granatum
Source: MapMan bin assignment (PLAZA 5.0)

Genes assigned to this bin (20):
PGR004G0537, PGR004G1117, PGR031G1530, PGR031G1967, PGR031G2443, PGR042G1136, PGR042G1994, PGR042G3894, PGR044G0133, PGR044G0450, PGR044G1822, PGR044G2144, PGR044G2518, PGR083G1339, PGR083G1990, PGR102G1247, PGR102G1269, PGR102G1975, PGR102G1987, PGR142G1551

MapMan bin: Multi-process regulation > SnRK1-kinase regulatory system > SnRK1-interacting factor (FLZ)
Identifier: 27.3.3
Parent bin: Multi-process regulation > SnRK1-kinase regulatory system
